Pathway: Selenocompound metabolism - Streptococcus ferus
KEGG pathway sfer00450
Organism: Streptococcus ferus (Prokaryotes > Bacteria > Bacilli > Streptococcus)
The steps and any description are KEGG's general ones. This genome's genes are matched to them by orthology.
Class: Metabolism > Metabolism of other amino acids

[Reactions]
- L-Selenocysteine => L-Alanine + Hydrogen selenide. L-Selenocysteine + Reduced acceptor <=> Hydrogen selenide + L-Alanine + Acceptor (R03599, EC 4.4.1.16). Catalysed by cysteine desulfurase / selenocysteine lyase: sufS (NCTC12278_00275).
- L-Selenocysteine => L-Selenocystathionine. O-Phosphorylhomoserine + L-Selenocysteine <=> L-Selenocystathionine + Orthophosphate (R04944, EC 2.5.1.48). Catalysed by cystathionine gamma-synthase: metB (NCTC12278_01479).
- L-Selenocystathionine => Selenohomocysteine. L-Selenocystathionine + H2O <=> Selenohomocysteine + Ammonia + Pyruvate (R04941, EC 4.4.1.13). Catalysed by cysteine-S-conjugate beta-lyase: patB (NCTC12278_01478).
- Selenohomocysteine => L-Selenomethionine. Selenohomocysteine + 5-Methyltetrahydropteroyltri-L-glutamate <=> L-Selenomethionine + Tetrahydropteroyltri-L-glutamate (R09365, EC 2.1.1.13, 2.1.1.14). Catalysed by 5-methyltetrahydropteroyltriglutamate--homocysteine methyltransferase: metE_2 (NCTC12278_01083); methionine synthase / methylenetetrahydrofolate reductase (NADH): yitJ (NCTC12278_01082).
- L-Selenomethionine => Selenomethionyl-tRNA(Met). ATP + L-Selenomethionine + tRNA(Met) <=> AMP + Diphosphate + Selenomethionyl-tRNA(Met) (R04773, EC 6.1.1.10). Catalysed by methionyl-tRNA synthetase: metG (NCTC12278_01446).
- L-Selenocysteine => L-Selenocystathionine. O-Succinyl-L-homoserine + L-Selenocysteine <=> L-Selenocystathionine + Succinate (R04946, EC 2.5.1.48). Catalysed by cystathionine gamma-synthase: metB.
- Selenite => Hydrogen selenide. Hydrogen selenide + 3 NADP+ + 3 H2O <=> Selenite + 3 NADPH + 5 H+ (R03596, EC 1.8.1.9). Catalysed by thioredoxin reductase (NADPH): trxB (NCTC12278_00425).
- Methylselenic acid => Methaneselenol. 2 NADPH + 2 H+ + Methylselenic acid <=> 2 NADP+ + 2 H2O + Methaneselenol (R09372, EC 1.8.1.9). Catalysed by thioredoxin reductase (NADPH): trxB.
